L-phenylalanine degradation in Ensifer oleiphilus

Class: Amino-acid degradation. Proteins placed by automatic annotation (unreviewed entries).

Sub-pathway: acetoacetate and fumarate from L-phenylalanine
Step 1 of 6: phenylalanine 4-monooxygenase (EC 1.14.16.1). Genes: HT585_06220 (A0A7Y6ULY5)
  (6R)-L-erythro-5,6,7,8-tetrahydrobiopterin + L-phenylalanine + O2 = (4aS,6R)-4a-hydroxy-L-erythro-5,6,7,8-tetrahydrobiopterin + L-tyrosine [RHEA:20273]
Step 4 of 6: homogentisate 1,2-dioxygenase (EC 1.13.11.5). Genes: hmgA (HT585_22890, A0A7Y6Q9V6)
  homogentisate + O2 = 4-maleylacetoacetate + H(+) [RHEA:15449]
